ZNF716: predicted functional interactions
Reactome functional interaction network. Organism: Homo sapiens.

ZNF716 has a predicted functional interaction (classifier score) with VEZF1 (0.89), ZBTB41 (0.89), ZFP3 (0.89), ZFP41 (0.89), ZFP57 (0.89), ZFP69 (0.89), ZKSCAN8 (0.89), ZNF10 (0.89), ZNF101 (0.89), ZNF124 (0.89), ZNF14 (0.89), ZNF169 (0.89), ZNF180 (0.89), ZNF19 (0.89), ZNF20 (0.89), ZNF213 (0.89), ZNF221 (0.89), ZNF248 (0.89), ZNF25 (0.89), ZNF266 (0.89), ZNF275 (0.89), ZNF284 (0.89), ZNF287 (0.89), ZNF32 (0.89), ZNF322 (0.89), ZNF337 (0.89), ZNF341 (0.89), ZNF343 (0.89), ZNF362 (0.89), ZNF391 (0.89), ZNF396 (0.89), ZNF398 (0.89), ZNF404 (0.89), ZNF408 (0.89), ZNF425 (0.89), ZNF433 (0.89), ZNF439 (0.89), ZNF44 (0.89), ZNF440 (0.89), ZNF441 (0.89), ZNF442 (0.89), ZNF443 (0.89), ZNF491 (0.89), ZNF500 (0.89), ZNF517 (0.89), ZNF529 (0.89), ZNF550 (0.89), ZNF554 (0.89), ZNF555 (0.89), ZNF556 (0.89), ZNF557 (0.89), ZNF558 (0.89), ZNF559 (0.89), ZNF560 (0.89), ZNF563 (0.89), ZNF566 (0.89), ZNF57 (0.89), ZNF575 (0.89), ZNF582 (0.89), ZNF596 (0.89), ZNF599 (0.89), ZNF614 (0.89), ZNF619 (0.89), ZNF620 (0.89), ZNF621 (0.89), ZNF625 (0.89), ZNF627 (0.91), ZNF646 (0.89), ZNF648 (0.89), ZNF669 (0.89), ZNF674 (0.89), ZNF684 (0.89), ZNF69 (0.89), ZNF696 (0.89), ZNF697 (0.89), ZNF70 (0.89), ZNF700 (0.89), ZNF705A (0.89), ZNF705G (0.89), ZNF709 (0.89), ZNF726 (0.96), ZNF749 (0.89), ZNF75A (0.89), ZNF764 (0.89), ZNF768 (0.89), ZNF77 (0.89), ZNF778 (0.89), ZNF785 (0.89), ZNF79 (0.89), ZNF791 (0.89), ZNF799 (0.89), ZNF80 (0.89), ZNF823 (0.89), ZNF829 (0.89), ZNF844 (0.89), ZNF846 (0.89), ZNF875 (0.89), ZNF878 (0.89), ZNF883 (0.89), ZNF891 (0.89), ZSCAN2 (0.89), ZSCAN23 (0.89), ZSCAN25 (0.89), ZSCAN30 (0.89), ZSCAN31 (0.89), ZSCAN4 (0.89).